NAD metabolism in Bifidobacterium stercoris ERR1204054
Subsystem of AGORA2 Bifidobacterium stercoris ERR1204054, a genome-scale metabolic model of Bifidobacterium stercoris ERR1204054, version 2.01. It holds 10 reactions and 9 genes.

1. NAD Kinase, EC 2.7.1.23
   ATP + NAD+ → ADP + H+ + NADP+  (cytosol)
   Genes: ERR1204054.contigs.RAST.CDS.1521
   Rhea 18632; KEGG R00104; MetaNetX MNXR101882

2. NAD kinase (dTTP), EC 2.7.1.23
   dTTP + NAD+ → dTDP + H+ + NADP+  (cytosol)
   Genes: ERR1204054.contigs.RAST.CDS.1521
   MetaNetX MNXR94325

3. nicotinamidase, EC 3.5.1.19
   H2O + Nicotinamide → Nicotinate + Ammonium  (cytosol)
   Genes: ERR1204054.contigs.RAST.CDS.1477 or ERR1204054.contigs.RAST.CDS.1444
   MetaNetX MNXR83458

4. NAPRTase, EC 2.4.2.11
   H+ + Nicotinate + 5-Phospho-alpha-D-ribose 1-diphosphate → Nicotinate D-ribonucleotide + Diphosphate  (cytosol)
   Genes: ERR1204054.contigs.RAST.CDS.1117
   MetaNetX MNXR101910

5. Nicotinate-Nucleotide Adenylyltransferase, EC 2.7.7.1, 2.7.7.18
   ATP + H+ + Nicotinate D-ribonucleotide → Deamino-NAD+ + Diphosphate  (cytosol)
   Genes: ERR1204054.contigs.RAST.CDS.1497
   Rhea 22863; KEGG R03005; MetaNetX MNXR101978

6. NAD synthase (nh3), EC 6.3.1.5, 6.3.5.1
   ATP + Deamino-NAD+ + Ammonium → AMP + H+ + NAD+ + Diphosphate  (cytosol)
   Genes: ERR1204054.contigs.RAST.CDS.1613
   Rhea 21191; KEGG R00189; MetaNetX MNXR101897

7. NAD Synthase (Glutamine-Hydrolysing), EC 6.3.5.1
   ATP + Deamino-NAD+ + L-glutamine + H2O → AMP + L-glutamate + H+ + NAD+ + Diphosphate  (cytosol)
   Genes: ERR1204054.contigs.RAST.CDS.1613
   Rhea 24387; KEGG R00257; MetaNetX MNXR97678

8. Nicotinate-nucleotide dimethylbenzimidazole phosphoribosyltransferase, EC 2.4.2.21
   5,6-Dimethylbenzimidazole + Nicotinate D-ribonucleotide → N1-(5-Phospho-alpha-D-ribosyl)-5,6-dimethylbenzimidazole + H+ + Nicotinate  (cytosol)
   MetaNetX MNXR3837

9. NAD(P) transhydrogenase (B-specific), EC 1.6.1.1
   NAD+ + NADPH ⇌ NADH + NADP+  (cytosol)
   Genes: (ERR1204054.contigs.RAST.CDS.1310 or ERR1204054.contigs.RAST.CDS.1309) or ERR1204054.contigs.RAST.CDS.1311
   MetaNetX MNXR3771

10. NAD(P) transhydrogenase, EC 1.6.1.1
   2 H+ [extracellular space] + NADH [cytosol] + NADP+ [cytosol] → 2 H+ [cytosol] + NAD+ [cytosol] + NADPH [cytosol]
   Genes: (ERR1204054.contigs.RAST.CDS.1310 or ERR1204054.contigs.RAST.CDS.1309) and ERR1204054.contigs.RAST.CDS.1311
   MetaNetX MNXR5035